L-lysine degradation via saccharopine pathway in Candidatus Sodalis pierantonii str. SOPE

Class: Amino-acid degradation. Proteins placed by automatic annotation (unreviewed entries).

Sub-pathway: glutaryl-CoA from L-lysine
Step 6 of 6: dihydrolipoyllysine-residue succinyltransferase (EC 2.3.1.61). Genes: sucB (SOPEG_0692, W0HHH9)
  N(6)-[(R)-dihydrolipoyl]-L-lysyl-[protein] + succinyl-CoA = N(6)-[(R)-S(8)-succinyldihydrolipoyl]-L-lysyl-[protein] + CoA [RHEA:15213]
